Pathway: Pyrimidine metabolism - Photobacterium sp. CCB-ST2H9
KEGG pathway phot00240
Organism: Photobacterium sp. CCB-ST2H9 (Prokaryotes > Bacteria > other Gammaproteobacteria > Photobacterium)
Projected from a reference pathway through KEGG orthologs, so not all of it need apply to this organism.
Only part of this genome's gene assignments is listed here.
Class: Metabolism > Nucleotide metabolism

De novo pyrimidine biosynthesis, glutamine (+ PRPP) => UMP (module M00051, complete in this genome)
(1) L-Glutamine => Carbamoyl phosphate. 2 ATP + L-Glutamine + HCO3- + H2O <=> 2 ADP + Orthophosphate + L-Glutamate + Carbamoyl phosphate (R00575, EC 6.3.5.5). Catalysed by carbamoyl-phosphate synthase large subunit: L4174_012090, carB (L4174_013240); carbamoyl-phosphate synthase small subunit: carA (L4174_013245).
(2) Carbamoyl phosphate => N-Carbamoyl-L-aspartate. Carbamoyl phosphate + L-Aspartate <=> Orthophosphate + N-Carbamoyl-L-aspartate (R01397, EC 2.1.3.2). Catalysed by aspartate carbamoyltransferase catalytic subunit: pyrB (L4174_013865); aspartate carbamoyltransferase regulatory subunit: pyrI (L4174_013870).
(3) N-Carbamoyl-L-aspartate <=> (S)-Dihydroorotate. (S)-Dihydroorotate + H2O <=> N-Carbamoyl-L-aspartate (R01993, EC 3.5.2.3). Catalysed by dihydroorotase: pyrC (L4174_010260).
(4) (S)-Dihydroorotate <=> Orotate. (S)-Dihydroorotate + Quinone <=> Orotate + Hydroquinone (R01868, EC 1.3.5.2). Catalysed by dihydroorotate dehydrogenase: pyrD (L4174_008230).
(5) Orotate + 5-Phospho-alpha-D-ribose 1-diphosphate <=> Orotidine 5'-phosphate. Orotidine 5'-phosphate + Diphosphate <=> Orotate + 5-Phospho-alpha-D-ribose 1-diphosphate (R01870, EC 2.4.2.10). Catalysed by orotate phosphoribosyltransferase: pyrE (L4174_000885).
(6) Orotidine 5'-phosphate => UMP. Orotidine 5'-phosphate <=> UMP + CO2 (R00965, EC 4.1.1.23). Catalysed by orotidine-5'-phosphate decarboxylase: pyrF (L4174_010465).

Pyrimidine ribonucleotide biosynthesis, UMP => UDP/UTP,CDP/CTP (module M00052, complete in this genome)
(1) UMP <=> UDP. ATP + UMP <=> ADP + UDP (R00158, EC 2.7.4.22). Catalysed by uridylate kinase: pyrH (L4174_003190).
(2) UDP <=> UTP. ATP + UDP <=> ADP + UTP (R00156, EC 2.7.4.6). Catalysed by nucleoside-diphosphate kinase: ndk (L4174_012505).
(3) UTP => CTP. ATP + UTP + Ammonia <=> ADP + Orthophosphate + CTP (R00571, EC 6.3.4.2). Catalysed by CTP synthase: L4174_002690. Alternatively: ATP + UTP + L-Glutamine + H2O <=> ADP + Orthophosphate + CTP + L-Glutamate (R00573, EC 6.3.4.2). Catalysed by CTP synthase: L4174_002690.
(4) CTP <=> CDP. ATP + CDP <=> ADP + CTP (R00570, EC 2.7.4.6). Catalysed by nucleoside-diphosphate kinase: ndk.

Deoxyribonucleotide biosynthesis, ADP/GDP/CDP/UDP => dATP/dGTP/dCTP/dUTP (module M00053, complete in this genome)
(1) ADP => dADP. dADP + Thioredoxin disulfide + H2O <=> Thioredoxin + ADP (R02017, EC 1.17.4.1). Catalysed by ribonucleoside-diphosphate reductase alpha chain: nrdA (L4174_010520); ribonucleoside-diphosphate reductase beta chain: nrdB (L4174_010525).
(2) dADP => dATP. ATP + dADP <=> ADP + dATP (R01137, EC 2.7.4.6). Catalysed by nucleoside-diphosphate kinase: ndk.
(3) New starting compound: GDP => dGDP. dGDP + Thioredoxin disulfide + H2O <=> GDP + Thioredoxin (R02019, EC 1.17.4.1). Catalysed by ribonucleoside-diphosphate reductase alpha chain: nrdA; ribonucleoside-diphosphate reductase beta chain: nrdB.
(4) dGDP => dGTP. ATP + dGDP <=> ADP + dGTP (R01857, EC 2.7.4.6). Catalysed by nucleoside-diphosphate kinase: ndk.
(5) New starting compound: CDP => dCDP. dCDP + Thioredoxin disulfide + H2O <=> Thioredoxin + CDP (R02024, EC 1.17.4.1). Catalysed by ribonucleoside-diphosphate reductase alpha chain: nrdA; ribonucleoside-diphosphate reductase beta chain: nrdB.
(6) dCDP <=> dCTP. ATP + dCDP <=> ADP + dCTP (R02326, EC 2.7.4.6). Catalysed by nucleoside-diphosphate kinase: ndk.
(7) New starting compound: UDP => dUDP. dUDP + Thioredoxin disulfide + H2O <=> Thioredoxin + UDP (R02018, EC 1.17.4.1). Catalysed by ribonucleoside-diphosphate reductase alpha chain: nrdA; ribonucleoside-diphosphate reductase beta chain: nrdB.
(8) dUDP <=> dUTP. ATP + dUDP <=> ADP + dUTP (R02331, EC 2.7.4.6). Catalysed by nucleoside-diphosphate kinase: ndk.

Pyrimidine deoxyribonucleotide biosynthesis, UDP => dTTP (module M00938, partly present)
(1) UDP => dUDP. Reaction R02018 (nrdA, nrdB), as in step 7 of module M00053.
(2) dUDP <=> dUTP. Reaction R02331 (ndk), as in step 8 of module M00053.
(3) dUTP => dUMP. Reaction R02100.
(4) dUMP => dTMP. Reaction R02101 or R06613.
(5) dTMP => dTDP. ATP + dTMP <=> ADP + dTDP (R02094, EC 2.7.4.9). Catalysed by dTMP kinase: tmk (L4174_011220).
(6) dTDP <=> dTTP. ATP + dTDP <=> ADP + dTTP (R02093, EC 2.7.4.6). Catalysed by nucleoside-diphosphate kinase: ndk.

Further reactions
* Uracil => UMP. UMP + Diphosphate <=> Uracil + 5-Phospho-alpha-D-ribose 1-diphosphate (R00966, EC 2.4.2.9). Catalysed by uracil phosphoribosyltransferase: upp (L4174_003465).
* UMP => Uridine. UMP + H2O <=> Uridine + Orthophosphate (R00963, EC 3.1.3.5, 3.1.3.-). Catalysed by 5'/3'-nucleotidase: surE (L4174_002720); pyrimidine 5'-nucleotidase: yjjG (L4174_018095); 5'-nucleotidase / UDP-sugar diphosphatase: ushA (L4174_003805).
* Uridine => UMP. ATP + Uridine <=> ADP + UMP (R00964, EC 2.7.1.48). Catalysed by uridine kinase: udk (L4174_011365).
* UMP => Uracil. UMP + H2O <=> Uracil + D-Ribose 5-phosphate (R12955, EC 3.2.2.10). Catalysed by pyrimidine/purine-5'-nucleotide nucleosidase: ppnN (L4174_003100).
* Uridine => UMP. UTP + Uridine <=> UDP + UMP (R00967). Catalysed by uridine kinase: udk.
* Uridine => UMP. GTP + Uridine <=> GDP + UMP (R00968, EC 2.7.1.48). Catalysed by uridine kinase: udk.
* Uridine => UMP. ITP + Uridine <=> IDP + UMP (R00970). Catalysed by uridine kinase: udk.
* Uridine <=> Uracil. Uridine + Orthophosphate <=> Uracil + alpha-D-Ribose 1-phosphate (R01876, EC 2.4.2.3). Catalysed by uridine phosphorylase: udp (L4174_005475).
* Uridine => UMP. dGTP + Uridine <=> dGDP + UMP (R01880). Catalysed by uridine kinase: udk.
* Uridine => UMP. dTTP + Uridine <=> dTDP + UMP (R02097). Catalysed by uridine kinase: udk.
* Uridine => UMP. dCTP + Uridine <=> dCDP + UMP (R02327). Catalysed by uridine kinase: udk.
* Uridine => UMP. dUTP + Uridine <=> dUDP + UMP (R02332). Catalysed by uridine kinase: udk.
* dUMP => dUDP. ATP + dUMP <=> ADP + dUDP (R02098, EC 2.7.4.9). Catalysed by dTMP kinase: tmk.
* dUMP => Deoxyuridine. dUMP + H2O <=> Deoxyuridine + Orthophosphate (R02102, EC 3.1.3.5, 3.1.3.89, 3.1.3.-). Catalysed by 5'/3'-nucleotidase: surE; 5'-deoxynucleotidase: yfbR (L4174_011865); pyrimidine 5'-nucleotidase: yjjG; 5'-nucleotidase / UDP-sugar diphosphatase: ushA.
* Deoxyuridine <=> Uracil. Deoxyuridine + Orthophosphate <=> Uracil + 2-Deoxy-D-ribose 1-phosphate (R02484, EC 2.4.2.3). Catalysed by uridine phosphorylase: udp.
* dTMP => Thymidine. dTMP + H2O <=> Thymidine + Orthophosphate (R01569, EC 3.1.3.5, 3.1.3.89, 3.1.3.-). Catalysed by 5'/3'-nucleotidase: surE; 5'-deoxynucleotidase: yfbR; pyrimidine 5'-nucleotidase: yjjG; 5'-nucleotidase / UDP-sugar diphosphatase: ushA.
* dTMP => Thymine. dTMP + H2O <=> Thymine + 2-Deoxy-D-ribose 1-phosphate (R12956, EC 3.2.2.10). Catalysed by pyrimidine/purine-5'-nucleotide nucleosidase: ppnN.
* dTTP => dTMP. dTTP + H2O <=> dTMP + Diphosphate (R11323, EC 3.6.1.9). Catalysed by nucleoside triphosphate diphosphatase: mazG (L4174_002685).
* UTP => UMP. UTP + H2O <=> UMP + Diphosphate (R00662, EC 3.6.1.9). Catalysed by nucleoside triphosphate diphosphatase: mazG.
* CTP => CMP. CTP + H2O <=> CMP + Diphosphate (R00515, EC 3.6.1.9). Catalysed by nucleoside triphosphate diphosphatase: mazG.
* CMP => Cytosine. CMP + H2O <=> Cytosine + D-Ribose 5-phosphate (R00510, EC 3.2.2.10). Catalysed by pyrimidine/purine-5'-nucleotide nucleosidase: ppnN.
* Cytidine => CMP. ATP + Cytidine <=> ADP + CMP (R00513, EC 2.7.1.48). Catalysed by uridine kinase: udk.
* CMP => Cytidine. CMP + H2O <=> Cytidine + Orthophosphate (R00511, EC 3.1.3.5, 3.1.3.-). Catalysed by 5'/3'-nucleotidase: surE; pyrimidine 5'-nucleotidase: yjjG; 5'-nucleotidase / UDP-sugar diphosphatase: ushA.
* Cytidine => CMP. UTP + Cytidine <=> UDP + CMP (R00516). Catalysed by uridine kinase: udk.
* CMP <=> CDP. ATP + CMP <=> ADP + CDP (R00512, EC 2.7.4.25). Catalysed by CMP/dCMP kinase: cmk (L4174_010490).
* dCMP => Deoxycytidine. dCMP + H2O <=> Deoxycytidine + Orthophosphate (R01664, EC 3.1.3.5, 3.1.3.89, 3.1.3.-). Catalysed by 5'/3'-nucleotidase: surE; 5'-deoxynucleotidase: yfbR; pyrimidine 5'-nucleotidase: yjjG; 5'-nucleotidase / UDP-sugar diphosphatase: ushA.
* dCMP <=> dCDP. ATP + dCMP <=> ADP + dCDP (R01665, EC 2.7.4.25). Catalysed by CMP/dCMP kinase: cmk.
* 2'-Deoxy-5-hydroxymethylcytidine-5'-diphosphate => 2'-Deoxy-5-hydroxymethylcytidine-5'-triphosphate. 2'-Deoxy-5-hydroxymethylcytidine-5'-diphosphate + ATP <=> 2'-Deoxy-5-hydroxymethylcytidine-5'-triphosphate + ADP (R00139, EC 2.7.4.6). Catalysed by nucleoside-diphosphate kinase: ndk.
* Deoxycytidine => Deoxyuridine. Deoxycytidine + H2O <=> Deoxyuridine + Ammonia (R02485, EC 3.5.4.5). Catalysed by cytidine deaminase: cdd (L4174_008085).
* dCTP => dUTP. dCTP + H2O <=> dUTP + Ammonia (R02325, EC 3.5.4.13). Catalysed by dCTP deaminase: dcd (L4174_011360).
* Cytidine => CMP. GTP + Cytidine <=> GDP + CMP (R00517, EC 2.7.1.48). Catalysed by uridine kinase: udk.
* Cytidine => CMP. dATP + Cytidine <=> dADP + CMP (R01548). Catalysed by uridine kinase: udk.
* Cytidine => Uridine. Cytidine + H2O <=> Uridine + Ammonia (R01878, EC 3.5.4.5). Catalysed by cytidine deaminase: cdd.
* Cytidine => CMP. dGTP + Cytidine <=> dGDP + CMP (R02091). Catalysed by uridine kinase: udk.
* Cytidine => CMP. dCTP + Cytidine <=> dCDP + CMP (R02371). Catalysed by uridine kinase: udk.
* Cytidine => CMP. dUTP + Cytidine <=> dUDP + CMP (R02372). Catalysed by uridine kinase: udk.
* 3'-UMP => Uridine. 3'-UMP + H2O <=> Uridine + Orthophosphate (R01877, EC 3.1.3.6). Catalysed by 5'/3'-nucleotidase: surE.
* 3'-CMP => Cytidine. 3'-CMP + H2O <=> Cytidine + Orthophosphate (R02370, EC 3.1.3.6). Catalysed by 5'/3'-nucleotidase: surE.

Modules complete in this genome
* De novo pyrimidine biosynthesis, glutamine (+ PRPP) => UMP (M00051)
* Pyrimidine ribonucleotide biosynthesis, UMP => UDP/UTP,CDP/CTP (M00052)
* Deoxyribonucleotide biosynthesis, ADP/GDP/CDP/UDP => dATP/dGTP/dCTP/dUTP (M00053)
